Pectin degradation in Ewingella americana ATCC 33852

Class: Glycan metabolism. Proteins placed by automatic annotation (unreviewed entries).

Sub-pathway: 2-dehydro-3-deoxy-D-gluconate from pectin
Step 4 of 5: 5-dehydro-4-deoxy-D-glucuronate isomerase (EC 5.3.1.17). Genes: kduI (GEAM_2098, A0A085GAN1)
  5-dehydro-4-deoxy-D-glucuronate = 3-deoxy-D-glycero-2,5-hexodiulosonate [RHEA:23896]
